Organism: Oryza sativa ssp. japonica
Source: MapMan bin assignment (PLAZA 5.0)

Genes assigned to this bin (1):
- LOC4326901 (magnesium-protoporphyrin IX monomethyl ester [oxidative] cyclase, chloroplastic)

MapMan bin: Coenzyme metabolism > chlorophyll metabolism > chlorophyll biosynthesis > Mg-protoporphyrin IX monomethylester cyclase complex > catalytic component CRD1
Identifier: 7.13.1.3.1
Parent bin: Coenzyme metabolism > chlorophyll metabolism > chlorophyll biosynthesis > Mg-protoporphyrin IX monomethylester cyclase complex
